Phosphatidylglycerol biosynthesis in Toxocara canis

Class: Phospholipid metabolism. Proteins placed by automatic annotation (unreviewed entries).

Sub-pathway: phosphatidylglycerol from CDP-diacylglycerol
Step 1 of 2: CDP-diacylglycerol--glycerol-3-phosphate 1-phosphatidyltransferase (EC 2.7.8.5). Genes: PGS1 (Tcan_10980, A0A0B2V4G0), A0A183VAD1
  a CDP-1,2-diacyl-sn-glycerol + sn-glycerol 3-phosphate = a 1,2-diacyl-sn-glycero-3-phospho-(1'-sn-glycero-3'-phosphate) + CMP + H(+) [RHEA:12593]
